Nucleotide Salvage Pathway in Dietzia maris DSM 43672
Subsystem of EMBL GEMs Dietzia maris DSM 43672, a genome-scale metabolic model of Dietzia maris DSM 43672. It holds 71 reactions and 44 genes.
The model file names no subsystems; reactions are grouped by the subsystem or pathway that their identifiers have in BiGG, VMH, KEGG or MetaCyc, so a group may be only a fragment of its pathway.

reaction | equation | compartment | EC | gene rule | PMID
Adenosine deaminase | Adenosine + H+ + H2O => Inosine + Ammonium | cytosol | 3.5.4.4 | WP_063935097.1 | -
Purine-nucleoside phosphorylase (Inosine) | Inosine + Phosphate <=> Hypoxanthine + Alpha-D-Ribose 1-phosphate | cytosol | 2.4.2.15 | WP_061228063.1 | -
Hypoxanthine dehydrogenase | H2O + Hypoxanthine + NAD+ => H+ + NADH + Xanthine | cytosol | 1.17.1.4 | WP_063935648.1 | -
Purine-nucleoside phosphorylase (Xanthosine) | Phosphate + Xanthosine <=> Alpha-D-Ribose 1-phosphate + Xanthine | cytosol | 2.4.2.1 | WP_061228063.1 | -
Purine-nucleoside phosphorylase (Adenosine) | Adenosine + Phosphate <=> Adenine + Alpha-D-Ribose 1-phosphate | cytosol | 2.4.2.1 | WP_061228063.1 | -
Adenine phosphoribosyltransferase | Adenine + 5-Phospho-alpha-D-ribose 1-diphosphate => AMP + Diphosphate | cytosol | 2.4.2.8 | WP_063935059.1 | -
Purine-nucleoside phosphorylase (Deoxyadenosine) | Deoxyadenosine + Phosphate <=> 2-Deoxy-D-ribose 1-phosphate + Adenine | cytosol | 2.4.2.1 | WP_061228063.1 | -
Purine-nucleoside phosphorylase (Deoxyguanosine) | Deoxyguanosine + Phosphate <=> 2-Deoxy-D-ribose 1-phosphate + Guanine | cytosol | 2.4.2.4 | WP_061228063.1 | -
Purine-nucleoside phosphorylase (Deoxyinosine) | Deoxyinosine + Phosphate <=> 2-Deoxy-D-ribose 1-phosphate + Hypoxanthine | cytosol | 2.4.2.4 | WP_061228063.1 | -
Thymidine phosphorylase | Phosphate + Thymidine <=> 2-Deoxy-D-ribose 1-phosphate + Thymine | cytosol | 2.4.2.4 | WP_061914029.1 | -
Hypoxanthine phosphoribosyltransferase (Hypoxanthine) | Hypoxanthine + 5-Phospho-alpha-D-ribose 1-diphosphate => IMP + Diphosphate | cytosol | 2.4.2.8 | WP_061227485.1 | -
Purine-nucleoside phosphorylase (Guanosine) | Guanosine + Phosphate <=> Guanine + Alpha-D-Ribose 1-phosphate | cytosol | 2.4.2.15 | WP_061228063.1 | -
Pyrimidine-nucleoside phosphorylase (uracil) | Phosphate + Uridine <=> Alpha-D-Ribose 1-phosphate + Uracil | cytosol | 2.4.2.3 | - | -
Uracil phosphoribosyltransferase | 5-Phospho-alpha-D-ribose 1-diphosphate + Uracil => Diphosphate + UMP | cytosol | 2.4.2.9 | WP_007628887.1 or WP_061914771.1 | -
UMP kinase | ATP + UMP <=> ADP + UDP | cytosol | 2.7.4.4 | WP_061227753.1 or WP_061228851.1 | -
Xanthine dehydrogenase | H2O + NAD+ + Xanthine => H+ + NADH + Urate | cytosol | 1.17.1.4 | WP_063935188.1 or WP_063935648.1 | -
Adenylate kinase | AMP + ATP <=> 2 ADP | cytosol | 2.7.4.3 | WP_061228300.1 | -
Adentylate kinase (GTP) | AMP + GTP <=> ADP + GDP | cytosol | 2.7.4.4 | WP_061228300.1 | -
Adenylate cyclase | ATP => CAMP + Diphosphate | cytosol | 4.6.1.1 | WP_007629036.1 or WP_061916334.1 or WP_082767682.1 | -
3',5'-cyclic-nucleotide phosphodiesterase | CAMP + H2O => AMP + H+ | cytosol | 3.1.4.53 | WP_061228800.1 | -
Adenosine kinase | Adenosine + ATP => ADP + AMP + H+ | cytosol | 2.7.1.74 | WP_061229913.1 | -
Ap4A synthetase | 2 ATP + H+ => P1,P4-Bis(5'-adenosyl) tetraphosphate + Diphosphate | cytosol | 2.7.7 | WP_061227470.1 | -
Ap4A hydrolase | P1,P4-Bis(5'-adenosyl) tetraphosphate + H2O => 2 ADP + 2 H+ | cytosol | 3.6.1.41 | WP_083961822.1 | -
ATP amine hydrolysis (spontaneous) | ATP + H+ + H2O => ITP + Ammonium | cytosol | 3.5.4.18 | none (spontaneous) | -
Adentylate kinase (ITP) | AMP + ITP <=> ADP + IDP | cytosol | - | WP_061228300.1 | -
Nucleoside-triphosphatase (ITP) | H2O + ITP => H+ + IDP + Phosphate | cytosol | 3.6.1.5 | WP_061915257.1 | -
Nucleoside triphosphate pyrophosphorylase (itp) | H2O + ITP => H+ + IMP + Diphosphate | cytosol | 3.6.1.8 | WP_061229615.1 | -
Cytosine deaminase | Cytosine + H+ + H2O => Ammonium + Uracil | cytosol | 3.5.4.1 | WP_061229928.1 or WP_063935625.1 | -
Cytidine deaminase | Cytidine + H+ + H2O => Ammonium + Uridine | cytosol | 3.5.4.5 | WP_061914027.1 | -
Cytidylate kinase (CMP) | ATP + CMP <=> ADP + CDP | cytosol | 2.7.4.25 | WP_061228851.1 | -
Nucleoside-diphosphate kinase (ATP:CDP) | ATP + CDP <=> ADP + CTP | cytosol | 2.7.4.6 | WP_007628950.1 | -
Nucleoside-triphosphatase (CTP) | CTP + H2O => CDP + H+ + Phosphate | cytosol | 3.6.1.5 | WP_061915257.1 | -
Ribonucleoside-diphosphate reductase (CDP) | CDP + Reduced thioredoxin => DCDP + H2O + Oxidized thioredoxin | cytosol | 1.17.4.1 | WP_007629616.1 or WP_061228326.1 or (WP_007627783.1 and WP_082767805.1) | -
Cytidylate kinase (dCMP) | ATP + DCMP <=> ADP + DCDP | cytosol | 2.7.4.25 | WP_061228851.1 | -
Nucleoside-diphosphate kinase (ATP:dCDP) | ATP + DCDP <=> ADP + DCTP | cytosol | 2.7.4.6 | WP_007628950.1 | -
DCTP deaminase | DCTP + H+ + H2O => DUTP + Ammonium | cytosol | 3.5.4.13 | WP_063935257.1 | -
DUTP diphosphatase | DUTP + H2O => DUMP + H+ + Diphosphate | cytosol | 3.6.1.23 | WP_061229548.1 | -
Thymidylate synthase | DUMP + 5,10-Methylenetetrahydrofolate => 7,8-Dihydrofolate + DTMP | cytosol | 2.1.1.45 | WP_007629931.1 or WP_061913546.1 | -
DTMP kinase | ATP + DTMP <=> ADP + DTDP | cytosol | 2.7.4.9 | WP_061915263.1 | -
Nucleoside-diphosphate kinase (ATP:dTDP) | ATP + DTDP <=> ADP + DTTP | cytosol | 2.7.4.6 | WP_007628950.1 | -
Nucleoside triphosphate pyrophosphorylase (dttp) | DTTP + H2O => DTMP + H+ + Diphosphate | cytosol | 3.6.1.19 | WP_061913882.1 | -
Nucleoside-diphosphate kinase (ATP:dUDP) | ATP + DUDP <=> ADP + DUTP | cytosol | 2.7.4.6 | WP_007628950.1 | -
Nucleoside triphosphate pyrophosphorylase (dctp) | DCTP + H2O => DCMP + H+ + Diphosphate | cytosol | 3.6.1.65 | WP_061913882.1 | -
Nucleoside triphosphate pyrophosphorylase (ctp) | CTP + H2O => CMP + H+ + Diphosphate | cytosol | 3.6.1.8 | WP_061913882.1 | -
Deoxyadenosine deaminase | Deoxyadenosine + H+ + H2O => Deoxyinosine + Ammonium | cytosol | 3.5.4.4 | WP_063935097.1 | -
Diguanylate cyclase | 2 GTP => 2 Diphosphate + Cyclic diguanosine monophosphate | cytosol | - | WP_061228800.1 or WP_061229039.1 or WP_063935146.1 | -
GTP diphosphohydrolase | GTP + 2 H2O => GMP + 2 H+ + 2 Phosphate | cytosol | 3.6.1.5 | WP_063935079.1 | -
Guanylate kinase (GMP:ATP) | ATP + GMP <=> ADP + GDP | cytosol | 2.7.4.8 | WP_061228656.1 | -
GTP amine hydrolysis (spontaneous) | GTP + H+ + H2O => Ammonium + XTP | cytosol | - | none (spontaneous) | -
Nucleoside triphosphate pyrophosphorylase (xtp) | H2O + XTP => H+ + Diphosphate + Xanthosine 5'-phosphate | cytosol | 3.6.1.66 | WP_061229615.1 | -
Linear diguanylate phosphodiesterase | H2O + 5-Phosphoguanylyl(3->5)guanosine => 2 GMP + H+ | cytosol | - | - | -
Nucleoside-diphosphate kinase (ATP:GDP) | ATP + GDP <=> ADP + GTP | cytosol | 2.7.4.6 | WP_007628950.1 | -
Nucleoside-diphosphate kinase (ATP:UDP) | ATP + UDP <=> ADP + UTP | cytosol | 2.7.4.6 | WP_007628950.1 | -
Nucleoside triphosphate pyrophosphorylase (utp) | H2O + UTP => H+ + Diphosphate + UMP | cytosol | 3.6.1.8 | WP_061913882.1 | -
Nicotinate-nucleotide adenylyltransferase | ATP + H+ + Nicotinate D-ribonucleotide <=> Deamino-NAD+ + Diphosphate | cytosol | 2.7.7.18 | WP_061913681.1 | -
5'-nucleotidase (UMP) | H2O + UMP => Phosphate + Uridine | periplasm | 3.1.3.5 | WP_061917609.1 | -
Nucleoside-triphosphatase (GTP) | GTP + H2O => GDP + H+ + Phosphate | cytosol | 3.6.5.6 | WP_061915257.1 | -
Nucleoside triphosphate pyrophosphorylase (gtp) | GTP + H2O => GMP + H+ + Diphosphate | cytosol | 3.6.1.8 | WP_061913882.1 | -
Nucleoside triphosphate pyrophosphorylase (atp) | ATP + H2O => AMP + H+ + Diphosphate | cytosol | 3.6.1.8 | WP_061913882.1 | -
Nucleoside triphosphate tripolyhydrolase | GTP + H2O => Guanosine + Inorganic triphosphate | cytosol | - | WP_061913735.1 | -
Guanosine kinase | ATP + Guanosine => ADP + GMP + H+ | cytosol | 2.7.1.73 | - | -
Ribonucleoside-diphosphate reductase (ADP) | ADP + Reduced thioredoxin => DADP + H2O + Oxidized thioredoxin | cytosol | 1.17.4.1 | WP_007629616.1 or WP_061228326.1 | -
Deoxyadenylate kinase | ATP + DAMP <=> ADP + DADP | cytosol | 2.7.4.3 | WP_063935530.1 | -
Nucleoside-diphosphate kinase (ATP:dADP) | ATP + DADP <=> ADP + DATP | cytosol | 2.7.4.6 | WP_007628950.1 | -
Nucleoside triphosphate pyrophosphorylase (datp) | DATP + H2O => DAMP + H+ + Diphosphate | cytosol | 3.6.1.19 | WP_061913882.1 or WP_061914575.1 | -
Ribonucleoside-diphosphate reductase (GDP) | GDP + Reduced thioredoxin => DGDP + H2O + Oxidized thioredoxin | cytosol | 1.17.4.1 | WP_007629616.1 or WP_061228326.1 or (WP_007627783.1 and WP_082767805.1) | -
Deoxyguanylate kinase (dGMP:ATP) | ATP + DGMP <=> ADP + DGDP | cytosol | 2.7.4.8 | WP_061228656.1 | -
Nucleoside-diphosphate kinase (ATP:dGDP) | ATP + DGDP <=> ADP + DGTP | cytosol | 2.7.4.6 | WP_007628950.1 | -
Nucleoside triphosphate pyrophosphorylase (dgtp) | DGTP + H2O => DGMP + H+ + Diphosphate | cytosol | 3.6.1.19 | WP_061913882.1 | -
Nucleoside triphosphate tripolyhydrolase | DGTP + H2O => Deoxyguanosine + Inorganic triphosphate | cytosol | 3.1.5.1 | WP_061913735.1 | -
Ribonucleoside-diphosphate reductase (UDP) | Reduced thioredoxin + UDP => DUDP + H2O + Oxidized thioredoxin | cytosol | 1.17.4.1 | WP_007629616.1 or WP_061228326.1 | -

Genes: WP_063935097.1, WP_061228300.1, WP_007629036.1, WP_061916334.1, WP_082767682.1, WP_061229913.1, WP_063935059.1, WP_083961822.1, WP_061227470.1, WP_061229928.1, WP_063935625.1, WP_061914027.1, WP_061228851.1, WP_063935530.1, WP_063935257.1, WP_061228656.1, WP_061228800.1, WP_061229039.1, WP_063935146.1, WP_061915263.1, WP_061229548.1, WP_063935079.1, WP_063935648.1, WP_061227485.1, WP_007628950.1, WP_061913681.1, WP_061917609.1, WP_061915257.1, WP_061913882.1, WP_061229615.1, WP_061914575.1, WP_061913735.1, WP_061228063.1, WP_007629616.1, WP_061228326.1, WP_007627783.1, WP_082767805.1, WP_061914029.1, WP_007629931.1, WP_061913546.1, WP_061227753.1, WP_007628887.1, WP_061914771.1, WP_063935188.1